Lyases: carbon-nitrogen lyases (EC 4.3) in the metabolic network seed_Seed107806_1 of Buchnera aphidicola subsp. Acyrthosiphon pisum (strain APS) (Acyrthosiphon pisum symbiotic bacterium)

- L-ornithine ammonia-lyase (cyclizing; L-proline-forming) (rxn00471): L-ornithine => L-proline + NH4(+) [cytoplasm]. EC 4.3.1.12
- L-threonine ammonia-lyase (2-oxobutanoate-forming) (rxn00737): L-threonine => 2-oxobutanoate + NH4(+) [cytoplasm]. EC 4.3.1.19, 4.3.1.17
- L-Aspartate-4-semialdehyde hydro-lyase (adding pyruvate and cyclizing) (rxn01644): pyruvate + L-aspartate 4-semialdehyde => H(+) + (S)-2,3-dihydrodipicolinate + 2 H2O [cytoplasm]. Genes: peg.97. EC 4.3.3.7
- 2-(Nomega-L-arginino)succinate arginine-lyase (fumarate-forming) (rxn00802): H(+) + fumarate + L-arginine <=> Argininosuccinic acid [cytoplasm]. Genes: peg.56. EC 4.3.2.1
- Pyridoxal 5-phosphate synthase (rxn05144): D-glyceraldehyde 3-phosphate + D-ribulose 5-phosphate + L-glutamine => pyridoxal 5'-phosphate + H(+) + L-glutamate + phosphate + 3 H2O [cytoplasm]. EC 4.3.3.6
- R04558 (rxn03135): 5-[(5-phospho-1-deoxy-D-ribulos-1-ylimino)methylamino]-1-(5-phospho-beta-D-ribosyl)imidazole-4-carboxamide + L-glutamine => 5-amino-1-(5-phospho-beta-D-ribosyl)imidazole-4-carboxamide + D-erythro-1-(imidazol-4-yl)glycerol 3-phosphate + H(+) + L-glutamate [cytoplasm]. Genes: peg.104 and peg.106. EC 4.3.2.10
- 1-(5'-Phosphoribosyl)-5-amino-4-(N-succinocarboxamide)-imidazole AMP-lyase (rxn03136): 5-amino-1-(5-phospho-beta-D-ribosyl)imidazole-4-carboxamide + fumarate <=> (2S)-2-[5-amino-1-(5-phospho-beta-D-ribosyl)imidazole-4-carboxamido]succinate [cytoplasm]. Genes: peg.255. EC 4.3.2.2
- N6-(1,2-dicarboxyethyl)AMP AMP-lyase (fumarate-forming) (rxn00800): N6-(1,2-Dicarboxyethyl)-AMP <=> AMP + 4 H(+) + fumarate [cytoplasm]. Genes: peg.255. EC 4.3.2.2
- L-Aspartate ammonia-lyase (rxn00347): L-aspartate <=> NH4(+) + fumarate [cytoplasm]. EC 4.3.1.1
